Arginine and proline metabolism in Rathayibacter tritici NCPPB 1953
Subsystem of EMBL GEMs Rathayibacter tritici NCPPB 1953, a genome-scale metabolic model of Rathayibacter tritici NCPPB 1953. It holds 20 reactions and 21 genes.
The model file names no subsystems; reactions are grouped by the subsystem or pathway that their identifiers have in BiGG, VMH, KEGG or MetaCyc, so a group may be only a fragment of its pathway.

reaction | equation | compartment | EC | gene rule | PMID
ABTA: 4-aminobutyrate transaminase | 4-Aminobutanoate + 2-Oxoglutarate → L-Glutamate + Succinic semialdehyde | cytosol | 2.6.1.19 | WP_068251263.1 or WP_068253964.1 | -
ACGS: N-acetylglutamate synthase | Acetyl-CoA + L-Glutamate → N-Acetyl-L-glutamate + CoA + H+ | cytosol | 2.3.1.1 | WP_068252431.1 or WP_068255590.1 | -
ACGK: Acetylglutamate kinase | N-Acetyl-L-glutamate + ATP → N-Acetyl-L-glutamyl 5-phosphate + ADP | cytosol | 2.7.2.8 | WP_068252433.1 | -
AGPR: N-acetyl-g-glutamyl-phosphate reductase | N-Acetyl-L-glutamate 5-semialdehyde + NADP+ + Phosphate ⇌ N-Acetyl-L-glutamyl 5-phosphate + H+ + NADPH | cytosol | 1.2.1.38 | WP_068252429.1 | -
ACOTA: Acetylornithine transaminase | N2-Acetyl-L-ornithine + 2-Oxoglutarate ⇌ N-Acetyl-L-glutamate 5-semialdehyde + L-Glutamate | cytosol | 2.6.1.11 | WP_068251263.1 or WP_084415834.1 | -
GLU5K: Glutamate 5-kinase | ATP + L-Glutamate → ADP + L-Glutamate 5-phosphate | cytosol | 2.7.2.11 | WP_084415863.1 | -
G5SD: Glutamate-5-semialdehyde dehydrogenase | L-Glutamate 5-phosphate + H+ + NADPH → L-Glutamate 5-semialdehyde + NADP+ + Phosphate | cytosol | 1.2.1.41 | WP_068253259.1 | -
G5SADs: L-glutamate 5-semialdehyde dehydratase (spontaneous) | L-Glutamate 5-semialdehyde → 1-Pyrroline-5-carboxylate + H+ + H2O | cytosol | - | none (spontaneous) | -
P5CD: 1-pyrroline-5-carboxylate dehydrogenase | 1-Pyrroline-5-carboxylate + 2 H2O + NAD+ → L-Glutamate + H+ + NADH | cytosol | 1.5.1.12 | WP_084416140.1 | -
P5CR: Pyrroline-5-carboxylate reductase | 1-Pyrroline-5-carboxylate + 2 H+ + NADPH → NADP+ + L-Proline | cytosol | 1.5.1.2 | WP_068255413.1 | -
PROD2: Proline dehydrogenase | FAD + L-Proline → 1-Pyrroline-5-carboxylate + FADH2 + H+ | cytosol | 1.5.99.8 | WP_084416140.1 | -
P5CRx: Pyrroline-5-carboxylate reductase(nadh) | 1-Pyrroline-5-carboxylate + 2 H+ + NADH → NAD+ + L-Proline | cytosol | 1.5.99.8 | WP_068255413.1 | -
G5SD2: Glutamate 5 semialdehyde dehydrogenase | L-Glutamate 5-phosphate + H+ + NADH → L-Glutamate 5-semialdehyde + NAD+ + Phosphate | cytosol | 1.2.1.41 | WP_068253259.1 | -
SSALx: Succinate-semialdehyde dehydrogenase (NAD) | H2O + NAD+ + Succinic semialdehyde → 2 H+ + NADH + Succinate | cytosol | 1.2.1.24 | WP_068252235.1 or WP_068254888.1 or WP_068256218.1 or WP_068256816.1 | -
SSALy: Succinate-semialdehyde dehydrogenase (NADP) | H2O + NADP+ + Succinic semialdehyde → 2 H+ + NADPH + Succinate | cytosol | 1.2.1.79 | WP_068252235.1 or WP_068254888.1 or WP_068256816.1 | -
CBPS: Carbamoyl-phosphate synthase (glutamine-hydrolysing) | 2 ATP + L-Glutamine + H2O + Bicarbonate → 2 ADP + Carbamoyl phosphate + L-Glutamate + 2 H+ + Phosphate | cytosol | 6.3.5.5 | WP_068252837.1 or WP_084415853.1 | -
OCBT: Ornithine carbamoyltransferase | Carbamoyl phosphate + Ornithine ⇌ L-Citrulline + H+ + Phosphate | cytosol | 2.1.3.3 | WP_068252436.1 | -
ARGSS: Argininosuccinate synthase | L-Aspartate + ATP + L-Citrulline → AMP + N(omega)-(L-Arginino)succinate + H+ + Diphosphate | cytosol | 6.3.4.5 | WP_068252522.1 | -
ARGSL: Argininosuccinate lyase | N(omega)-(L-Arginino)succinate ⇌ L-Arginine + Fumarate | cytosol | 4.3.2.1 | WP_068252438.1 or WP_068252522.1 | -
ORNTA: Ornithine transaminase | 2-Oxoglutarate + Ornithine → L-Glutamate + L-Glutamate 5-semialdehyde | cytosol | 2.6.1.13 | WP_068255885.1 | -